A KEGG organism pathway
Organism: Bombus huntii (Hunt bumble bee) (Eukaryotes > Animals > Insects > Hymenoptera)
Genes are placed on KEGG's reference pathway by orthology. The organism may not use every step.

## Reaction sequence 1
1. L-Methionine => S-Adenosyl-L-methionine. Orthophosphate + Diphosphate + S-Adenosyl-L-methionine <=> ATP + L-Methionine + H2O (R00177, EC 2.5.1.6). Catalysed by S-adenosylmethionine synthetase: Sam-S (126866964).
2. S-Adenosyl-L-methionine => S-Adenosyl-L-homocysteine. S-Adenosyl-L-methionine + DNA cytosine <=> S-Adenosyl-L-homocysteine + 5-Methylcytosine in DNA (R04858, EC 2.1.1.37). Catalysed by DNA (cytosine-5)-methyltransferase 1: Dnmt1a (126864972), 126866393; DNA (cytosine-5)-methyltransferase 3: Dnmt3 (126868797).
3. S-Adenosyl-L-homocysteine => L-Homocysteine. S-Adenosyl-L-homocysteine + H2O <=> Adenosine + L-Homocysteine (R00192, EC 3.13.2.1). Catalysed by adenosylhomocysteinase: Ahcy (126864295), 126869280.
4. L-Serine + L-Homocysteine => L-Cystathionine. L-Serine + L-Homocysteine <=> L-Cystathionine + H2O (R01290, EC 4.2.1.22). Catalysed by cystathionine beta-synthase: Cbs (126873253).

## Reaction sequence 2 (genes listed for only part of it)
1. L-Methionine => S-Adenosyl-L-methionine. Reaction R00177 (Sam-S), as in step 1 of reaction sequence 1.
2. S-Adenosyl-L-methionine => S-Adenosylmethioninamine. S-Adenosyl-L-methionine + H+ <=> S-Adenosylmethioninamine + CO2 (R00178, EC 4.1.1.50). Catalysed by S-adenosylmethionine decarboxylase: SamDC (126866966).
3. S-Adenosylmethioninamine => 5'-Methylthioadenosine. S-Adenosylmethioninamine + Putrescine <=> 5'-Methylthioadenosine + Spermidine (R01920, EC 2.5.1.16). Catalysed by spermidine synthase: SpdS (126872304).
4. 5'-Methylthioadenosine => 5-Methylthio-D-ribose. Reaction R01401. No gene is listed for this step.
5. 5-Methylthio-D-ribose => S-Methyl-5-thio-D-ribose 1-phosphate. Reaction R04143. No gene is listed for this step.
Alternative to steps 4-5: 5'-Methylthioadenosine => S-Methyl-5-thio-D-ribose 1-phosphate. 5'-Methylthioadenosine + Orthophosphate <=> Adenine + S-Methyl-5-thio-D-ribose 1-phosphate (R01402, EC 2.4.2.28). Catalysed by 5'-methylthioadenosine phosphorylase: 126872154.
6. S-Methyl-5-thio-D-ribose 1-phosphate <=> S-Methyl-5-thio-D-ribulose 1-phosphate (R04420, EC 5.3.1.23). Catalysed by methylthioribose-1-phosphate isomerase: 126866155.
7. S-Methyl-5-thio-D-ribulose 1-phosphate => 2,3-Diketo-5-methylthiopentyl-1-phosphate. S-Methyl-5-thio-D-ribulose 1-phosphate <=> 2,3-Diketo-5-methylthiopentyl-1-phosphate + H2O (R07392, EC 4.2.1.109). Catalysed by methylthioribulose-1-phosphate dehydratase: 126869201.
8. 2,3-Diketo-5-methylthiopentyl-1-phosphate => 2-Hydroxy-3-keto-5-methylthiopentenyl-1-phosphate. Reaction R07393. No gene is listed for this step.
9. 2-Hydroxy-3-keto-5-methylthiopentenyl-1-phosphate => 1,2-Dihydroxy-5-(methylthio)pent-1-en-3-one. Reaction R07394. No gene is listed for this step.
10. 1,2-Dihydroxy-5-(methylthio)pent-1-en-3-one => 4-Methylthio-2-oxobutanoic acid. 1,2-Dihydroxy-5-(methylthio)pent-1-en-3-one + Oxygen <=> 4-Methylthio-2-oxobutanoic acid + Formate (R07364, EC 1.13.11.54). Catalysed by 1,2-dihydroxy-3-keto-5-methylthiopentene dioxygenase: Adi1 (126870109).
11. 4-Methylthio-2-oxobutanoic acid => L-Methionine. 4-Methylthio-2-oxobutanoic acid + L-Glutamate <=> L-Methionine + 2-Oxoglutarate (R07396, EC 2.6.1.5). Catalysed by tyrosine aminotransferase: Tat (126871493).

## Further reactions
L-Cystathionine => L-Homocysteine. L-Cystathionine + H2O <=> L-Homocysteine + Ammonia + Pyruvate (R01286, EC 4.4.1.13). Catalysed by kynurenine---oxoglutarate transaminase / cysteine-S-conjugate beta-lyase / glutamine---phenylpyruvate transaminase: Kyat (126864677).
L-Cystathionine <=> L-Cysteine. L-Cystathionine + H2O <=> L-Cysteine + Ammonia + 2-Oxobutanoate (R01001, EC 4.4.1.1). Catalysed by cystathionine gamma-lyase: Cth (126871365).
S-Adenosyl-L-methionine => S-Adenosyl-L-homocysteine. S-Adenosyl-L-methionine + Glycine <=> S-Adenosyl-L-homocysteine + Sarcosine (R00367, EC 2.1.1.20). Catalysed by glycine N-methyltransferase: Gnmt (126863512).
S-Adenosylmethioninamine => 5'-Methylthioadenosine. S-Adenosylmethioninamine + Spermidine <=> 5'-Methylthioadenosine + Spermine (R02869, EC 2.5.1.22). Catalysed by spermine synthase: Sms (126869744).
1,2-Dihydroxy-5-(methylthio)pent-1-en-3-one => 3-(Methylthio)propanoate. 1,2-Dihydroxy-5-(methylthio)pent-1-en-3-one + Oxygen <=> 3-(Methylthio)propanoate + Formate + CO (R07363, EC 1.13.11.53). Catalysed by 1,2-dihydroxy-3-keto-5-methylthiopentene dioxygenase: Adi1.
L-Homocysteine => L-Methionine. S-Methyl-L-methionine + L-Homocysteine <=> 2 L-Methionine (R11063, EC 2.1.1.10). Catalysed by homocysteine S-methyltransferase: 126867255, 126867257.
2-Oxobutanoate <=> (S)-2-Aminobutanoate. (S)-2-Aminobutanoate + 2-Oxoglutarate <=> 2-Oxobutanoate + L-Glutamate (R10991, EC 2.6.1.42). Catalysed by branched-chain amino acid aminotransferase: Bcat (126878340).
(S)-2-Aminobutanoate => gamma-L-Glutamyl-L-2-aminobutyrate. ATP + L-Glutamate + (S)-2-Aminobutanoate <=> ADP + Orthophosphate + gamma-L-Glutamyl-L-2-aminobutyrate (R10993, EC 6.3.2.2). Catalysed by glutamate---cysteine ligase catalytic subunit: Gclc (126867010); glutamate---cysteine ligase regulatory subunit: Gclm (126878280).
gamma-L-Glutamyl-L-2-aminobutyrate => Ophthalmate. ATP + gamma-L-Glutamyl-L-2-aminobutyrate + Glycine <=> ADP + Orthophosphate + Ophthalmate (R10994, EC 6.3.2.3). Catalysed by glutathione synthase: 126868047, 126877567.
2-Oxobutanoate <=> (S)-2-Aminobutanoate. L-Alanine + 2-Oxobutanoate <=> Pyruvate + (S)-2-Aminobutanoate (R10992, EC 2.6.1.44). Catalysed by alanine-glyoxylate transaminase / (R)-3-amino-2-methylpropionate-pyruvate transaminase: 126863873.
L-Cysteine <=> Pyruvate. L-Cysteine + H2O <=> Hydrogen sulfide + Pyruvate + Ammonia (R00782, EC 4.4.1.1, 4.4.1.13). Catalysed by kynurenine---oxoglutarate transaminase / cysteine-S-conjugate beta-lyase / glutamine---phenylpyruvate transaminase: Kyat; cystathionine gamma-lyase: Cth.
L-Cysteine => 3-Sulfino-L-alanine. L-Cysteine + Oxygen <=> 3-Sulfino-L-alanine (R00893, EC 1.13.11.20). Catalysed by cysteine dioxygenase: 126872274.
3-Sulfino-L-alanine => 3-Sulfinylpyruvate. 3-Sulfino-L-alanine + 2-Oxoglutarate <=> 3-Sulfinylpyruvate + L-Glutamate (R02619, EC 2.6.1.1). Catalysed by aspartate aminotransferase, cytoplasmic: Got1 (126870074); aspartate aminotransferase, mitochondrial: Got2 (126864486).
Mercaptopyruvate => 3-Mercaptolactate. 3-Mercaptolactate + NAD+ <=> Mercaptopyruvate + NADH + H+ (R03104, EC 1.1.1.27). Catalysed by L-lactate dehydrogenase: 126867825, 126867840, 126867877, 126867883.
L-Cysteine <=> Mercaptopyruvate. L-Cysteine + 2-Oxoglutarate <=> Mercaptopyruvate + Glutamate (R00896, EC 2.6.1.1). Catalysed by aspartate aminotransferase, cytoplasmic: Got1; aspartate aminotransferase, mitochondrial: Got2.
L-Cysteate <=> 3-Sulfopyruvate. L-Cysteate + 2-Oxoglutarate <=> 3-Sulfopyruvate + L-Glutamate (R02433, EC 2.6.1.1). Catalysed by aspartate aminotransferase, cytoplasmic: Got1; aspartate aminotransferase, mitochondrial: Got2.
L-Cystine => Thiocysteine. L-Cystine + H2O <=> Pyruvate + Ammonia + Thiocysteine (R02408, EC 4.4.1.1, 4.4.1.13). Catalysed by kynurenine---oxoglutarate transaminase / cysteine-S-conjugate beta-lyase / glutamine---phenylpyruvate transaminase: Kyat; cystathionine gamma-lyase: Cth.
O-Phospho-L-serine <=> 3-Phosphonooxypyruvate. O-Phospho-L-serine + 2-Oxoglutarate <=> 3-Phosphonooxypyruvate + L-Glutamate (R04173, EC 2.6.1.52). Catalysed by phosphoserine aminotransferase: 126867865.
3-Phosphonooxypyruvate <=> 3-Phospho-D-glycerate. 3-Phospho-D-glycerate + NAD+ <=> 3-Phosphonooxypyruvate + NADH + H+ (R01513, EC 1.1.1.95). Catalysed by D-3-phosphoglycerate dehydrogenase / 2-oxoglutarate reductase: 126874242.
(2R)-3-Sulfolactate <=> 3-Sulfopyruvate. (2R)-3-Sulfolactate + NAD+ <=> 3-Sulfopyruvate + NADH + H+ (R07136, EC 1.1.1.37). Catalysed by malate dehydrogenase: Mdh1 (126867711), 126873880; malate dehydrogenase: 126869816, 126872581, Mdh2 (126873905).

Name of this pathway: Cysteine and methionine metabolism - Bombus huntii (Hunt bumble bee)
KEGG pathway bhun00270
Class: Metabolism > Amino acid metabolism

Cysteine and methionine are sulfur-containing amino acids. Cysteine is synthesized from serine through different pathways in different organism groups. In bacteria and plants, cysteine is converted from serine (via acetylserine) by transfer of hydrogen sulfide. In animals, methionine-derived homocysteine is used as sulfur source and its condensation product with serine (cystathionine) is converted to cysteine. Cysteine is metabolized to pyruvate in multiple routes. Methionine is an essential amino acid, which animals cannot synthesize. In bacteria and plants, methionine is synthesized from aspartate. S-Adenosylmethionine (SAM), synthesized from methionine and ATP, is a methyl group donor in many important transfer reactions including DNA methylation for regulation of gene expression. SAM may also be used to regenerate methionine in the methionine salvage pathway.

## Modules complete in this genome
Methionine degradation (M00035)
Cysteine biosynthesis, homocysteine + serine => cysteine (M00338)
